Protein biosynthesis > ribosome biogenesis > rRNA biosynthesis > post-transcriptional rRNA modification > pseudouridylation > H/ACA small nucleolar ribonucleoprotein (snoRNP) rRNA pseudouridylation complex > core component Nop10
Setaria viridis, MapMan bin assignment (PLAZA 5.0)

Identifier: 17.1.1.2.2.1.3
Parent bin: Protein biosynthesis > ribosome biogenesis > rRNA biosynthesis > post-transcriptional rRNA modification > pseudouridylation > H/ACA small nucleolar ribonucleoprotein (snoRNP) rRNA pseudouridylation complex

Genes assigned to this bin (2):
- LOC140222938 (H/ACA ribonucleoprotein complex subunit 3-like protein)
- LOC140221273 (H/ACA ribonucleoprotein complex subunit 3-like protein)
